MapMan bin: RNA biosynthesis > transcriptional regulation > transcription factor (bHLH)
Species: Petunia axillaris
Database: MapMan bin assignment (PLAZA 5.0)
Identifier: 15.5.30
Parent bin: RNA biosynthesis > transcriptional regulation

Genes assigned to this bin (193):
Peaxi162Scf00000g00723, Peaxi162Scf00003g00218, Peaxi162Scf00003g01722, Peaxi162Scf00003g02711, Peaxi162Scf00003g02730, Peaxi162Scf00003g04231, Peaxi162Scf00003g04241, Peaxi162Scf00003g04929, Peaxi162Scf00007g01347, Peaxi162Scf00007g01411, Peaxi162Scf00008g03526, Peaxi162Scf00009g00111, Peaxi162Scf00009g00216, Peaxi162Scf00012g00161, Peaxi162Scf00013g00537, Peaxi162Scf00013g00838, Peaxi162Scf00014g01814, Peaxi162Scf00015g00133, Peaxi162Scf00015g01031, Peaxi162Scf00016g00625, Peaxi162Scf00016g02026, Peaxi162Scf00016g02432, Peaxi162Scf00016g02842, Peaxi162Scf00017g02115, Peaxi162Scf00017g02837,
Peaxi162Scf00017g03268, Peaxi162Scf00024g02317, Peaxi162Scf00026g00312, Peaxi162Scf00028g00036, Peaxi162Scf00037g00014, Peaxi162Scf00038g01110, Peaxi162Scf00039g00172, Peaxi162Scf00045g00011, Peaxi162Scf00047g00063, Peaxi162Scf00049g02223, Peaxi162Scf00052g01817, Peaxi162Scf00054g00047, Peaxi162Scf00058g00236, Peaxi162Scf00059g01717, Peaxi162Scf00062g00421, Peaxi162Scf00062g01420, Peaxi162Scf00065g01127, Peaxi162Scf00070g00045, Peaxi162Scf00071g00035, Peaxi162Scf00071g00210, Peaxi162Scf00075g01418, Peaxi162Scf00078g00546, Peaxi162Scf00081g01616, Peaxi162Scf00082g01311, Peaxi162Scf00087g00075,
Peaxi162Scf00087g00093, Peaxi162Scf00096g00126, Peaxi162Scf00097g02012, Peaxi162Scf00111g00009, Peaxi162Scf00111g01327, Peaxi162Scf00119g00942, Peaxi162Scf00129g00321, Peaxi162Scf00139g00049, Peaxi162Scf00140g00812, Peaxi162Scf00148g00161, Peaxi162Scf00152g00131, Peaxi162Scf00152g00426, Peaxi162Scf00156g00023, Peaxi162Scf00156g00213, Peaxi162Scf00160g00419, Peaxi162Scf00160g00836, Peaxi162Scf00160g01119, Peaxi162Scf00171g01120, Peaxi162Scf00187g00615, Peaxi162Scf00188g00813, Peaxi162Scf00188g01023, Peaxi162Scf00192g00715, Peaxi162Scf00194g00213, Peaxi162Scf00196g00088, Peaxi162Scf00196g00118,
Peaxi162Scf00201g00004, Peaxi162Scf00207g00131, Peaxi162Scf00207g01048, Peaxi162Scf00207g01146, Peaxi162Scf00209g00932, Peaxi162Scf00216g00001, Peaxi162Scf00216g00008, Peaxi162Scf00216g00012, Peaxi162Scf00216g00116, Peaxi162Scf00216g00121, Peaxi162Scf00228g00410, Peaxi162Scf00231g00427, Peaxi162Scf00231g01015, Peaxi162Scf00236g00024, Peaxi162Scf00237g00101, Peaxi162Scf00267g00138, Peaxi162Scf00267g00139, Peaxi162Scf00273g00613, Peaxi162Scf00274g00834, Peaxi162Scf00281g00710, Peaxi162Scf00284g00719, Peaxi162Scf00285g00230, Peaxi162Scf00285g00311, Peaxi162Scf00286g00531, Peaxi162Scf00286g00828,
Peaxi162Scf00291g00015, Peaxi162Scf00299g00345, Peaxi162Scf00299g00815, Peaxi162Scf00314g00529, Peaxi162Scf00335g00067, Peaxi162Scf00338g00912, Peaxi162Scf00345g00021, Peaxi162Scf00347g01020, Peaxi162Scf00350g00610, Peaxi162Scf00351g00108, Peaxi162Scf00358g01213, Peaxi162Scf00362g01043, Peaxi162Scf00375g00812, Peaxi162Scf00375g00912, Peaxi162Scf00377g00029, Peaxi162Scf00378g00416, Peaxi162Scf00378g00627, Peaxi162Scf00380g00016, Peaxi162Scf00380g00817, Peaxi162Scf00386g00922, Peaxi162Scf00418g00742, Peaxi162Scf00423g00219, Peaxi162Scf00428g01020, Peaxi162Scf00441g00317, Peaxi162Scf00450g00124,
Peaxi162Scf00451g00816, Peaxi162Scf00458g00320, Peaxi162Scf00460g00011, Peaxi162Scf00469g00141, Peaxi162Scf00484g00018, Peaxi162Scf00490g00018, Peaxi162Scf00498g00042, Peaxi162Scf00498g00054, Peaxi162Scf00498g00056, Peaxi162Scf00498g00537, Peaxi162Scf00499g00414, Peaxi162Scf00503g00311, Peaxi162Scf00503g00417, Peaxi162Scf00525g00089, Peaxi162Scf00530g00031, Peaxi162Scf00530g00063, Peaxi162Scf00564g00212, Peaxi162Scf00570g00051, Peaxi162Scf00574g00008, Peaxi162Scf00592g00445, Peaxi162Scf00592g00446, Peaxi162Scf00634g00326, Peaxi162Scf00684g00019, Peaxi162Scf00710g00416, Peaxi162Scf00712g00029,
Peaxi162Scf00716g00024, Peaxi162Scf00732g00442, Peaxi162Scf00735g00516, Peaxi162Scf00753g00435, Peaxi162Scf00767g00043, Peaxi162Scf00772g00048, Peaxi162Scf00772g00049, Peaxi162Scf00772g00076, Peaxi162Scf00813g00118, Peaxi162Scf00818g00526, Peaxi162Scf00818g00527, Peaxi162Scf00818g00528, Peaxi162Scf00818g00530, Peaxi162Scf00839g00233, Peaxi162Scf00850g00416, Peaxi162Scf00859g00037, Peaxi162Scf00876g00220, Peaxi162Scf00904g00215, Peaxi162Scf00931g00515, Peaxi162Scf00939g00006, Peaxi162Scf00939g00120, Peaxi162Scf00943g00310, Peaxi162Scf00961g00117, Peaxi162Scf00979g00024, Peaxi162Scf00980g00018,
Peaxi162Scf01002g00120, Peaxi162Scf01064g00013, Peaxi162Scf01073g00009, Peaxi162Scf01086g00136, Peaxi162Scf01132g00026, Peaxi162Scf01133g00017, Peaxi162Scf01161g00122, Peaxi162Scf01178g00113, Peaxi162Scf01178g00119, Peaxi162Scf01190g00006, Peaxi162Scf01209g00011, Peaxi162Scf01289g00011, Peaxi162Scf01306g00019, Peaxi162Scf01416g00015, Peaxi162Scf01434g00017, Peaxi162Scf01530g00011, Peaxi162Scf01574g00026, Peaxi162Scf06118g00001
